A KEGG organism pathway
Organism: Paenibacillus yonginensis (Prokaryotes > Bacteria > Bacilli > Paenibacillus)
Genes are placed on KEGG's reference pathway by orthology. The organism may not use every step.

Reactions
* 1-Hydroxymethylnaphthalene => 1-Naphthaldehyde. 1-Hydroxymethylnaphthalene + NAD+ <=> 1-Naphthaldehyde + NADH + H+ (R06917, EC 1.1.1.1). Catalysed by S-(hydroxymethyl)glutathione dehydrogenase / alcohol dehydrogenase: AWM70_07680; acetaldehyde dehydrogenase / alcohol dehydrogenase: AWM70_10430.
* (2-Naphthyl)methanol => 2-Naphthaldehyde. (2-Naphthyl)methanol + NAD+ <=> 2-Naphthaldehyde + NADH + H+ (R06927, EC 1.1.1.1). Catalysed by S-(hydroxymethyl)glutathione dehydrogenase / alcohol dehydrogenase: AWM70_07680; acetaldehyde dehydrogenase / alcohol dehydrogenase: AWM70_10430.

Name of this pathway: Naphthalene degradation - Paenibacillus yonginensis
KEGG pathway pyg00626
Class: Metabolism > Xenobiotics biodegradation and metabolism
